# DNA damage response > DNA repair polymerase activities > DNA polymerase theta (TEB)

Organism: Magnolia biondii
Source: MapMan bin assignment (PLAZA 5.0)

Genes assigned to this bin (1):
- MBI04_g19381_MAGBIO

Identifier: 14.2.2
Parent bin: DNA damage response > DNA repair polymerase activities
